Organism: Primorskyibacter flagellatus. Proteins placed by automatic annotation (unreviewed entries).

Sub-pathway: glutathione from L-cysteine and L-glutamate
Step 2 of 2: glutathione synthase (EC 6.3.2.3). Genes: gshB (SAMN06295998_103263, A0A1W2ATJ2)
  gamma-L-glutamyl-L-cysteine + glycine + ATP = glutathione + ADP + phosphate + H(+) [RHEA:13557]

Pathway: glutathione biosynthesis (sulfur metabolism) in Primorskyibacter flagellatus.
